EMBL GEMs Tepidiphilus margaritifer DSM 15129, a genome-scale metabolic model of Tepidiphilus margaritifer DSM 15129: subsystems with one or two reactions
The model file names no subsystems; reactions are grouped by the subsystem or pathway that their identifiers have in BiGG, VMH, KEGG or MetaCyc, so a group may be only a fragment of its pathway.

- CoA + 3-Oxoadipyl-CoA => Acetyl-CoA + Succinyl-CoA in the cytosol. 3-oxoadipyl-CoA thiolase (EC 2.3.1.174), encoded by WP_028875197.1.
Subsystem: Benzoate degradation

- 4-Aminobutanal + H2O + NADP+ => 4-Aminobutanoate + 2 H+ + NADPH in the cytosol. 4-Aminobutyraldehyde:NAD+ oxidoreductase (EC 1.2.1.3), encoded by WP_028875382.1.
Subsystem: Urea cycle and metabolism of amino groups

- N-Acetyl-D-glucosamine 6-phosphate <=> N-Acetyl-D-glucosamine 1-phosphate in the cytosol. Phosphoacetylglucosamine mutase (EC 5.4.2.3), no gene assigned.
Subsystem: Aminosugars metabolism

- (S)-2-Acetolactate + H+ => CO2 + R Acetoin in the cytosol. Acetolactate decarboxylase (EC 4.1.1.5), no gene assigned.
Subsystem: Carbohydrate Metabolism

- ATP + CoA + Propionate (n-C3:0) => AMP + Propanoyl-CoA + Diphosphate in the cytosol. Acetyl-CoA synthase (propionate) (EC 6.2.1.17), encoded by WP_028874583.1.
Subsystem: Propanoate metabolism

- ATP + Deoxycytidine => ADP + DCMP + H+ in the cytosol. Deoxycytidine kinase (EC 2.7.1.145, 2.7.1.213, 2.7.1.74), no gene assigned.
- ATP + Deoxyinosine => ADP + DIMP in the cytosol. Deoxyinosine kinase, encoded by WP_028874852.1.
Subsystem: Nucleotides and nucleic acids

- Adenosine + GTP => AMP + GDP + H+ in the cytosol. Adenosine kinase, encoded by WP_037989895.1.
- Adenosine + DGTP => AMP + DGDP + H+ in the cytosol. Adenosine kinase, encoded by WP_037989895.1.
Subsystem: Purine synthesis

- 5-amino-1-(5-phospho-D-ribosyl)imidazole + 2 H+ => 4-Amino-5-hydroxymethyl-2-methylpyrimidine + Glycolaldehyde + Phosphate in the cytosol. 4 amino 5 hydroxymethyl 2 methylpyrimidine synthetase, no gene assigned.
- H2O + Thiamin => 4-Amino-5-hydroxymethyl-2-methylpyrimidine + 4-Methyl-5-(2-hydroxyethyl)-thiazole + H+ in the cytosol. Thiaminase (EC 3.5.99.2), no gene assigned.
Subsystem: Thiamine metabolism

- 5-amino-1-(5-phospho-D-ribosyl)imidazole + ATP + CO2 + H2O => 5-amino-1-(5-phospho-D-ribosyl)imidazole-4-carboxylate + ADP + 2 H+ + Phosphate in the cytosol. Phosphoribosylaminoimidazole carboxylase  ATP dependent, encoded by WP_028874737.1 and WP_037989866.1.
Subsystem: Purine metabolism (De novo)

- NAD+ + Dihydrolipoamide => H+ + NADH + Lipoamide in the cytosol. Pyruvate dehydrogenase (dihydrolipoamide dehydrogenase) reversible (EC 1.8.1.4), encoded by WP_028874463.1.
- 2-Oxoglutarate + H+ + Lipoamide <=> CO2 + S Succinyldihydrolipoamide in the cytosol. Oxoglutarate dehydrogenase (lipoamide) (EC 1.2.4.2), encoded by WP_028874465.1.
Subsystem: TCA cycle

- D-Glyceraldehyde + H+ + NADPH => Glycerol + NADP+ in the cytosol. Alcohol dehydrogenase  glycerol  NADP (EC 1.1.1.72), encoded by WP_028874883.1.
- D-Glyceraldehyde + H2O + NAD+ => (R)-Glycerate + 2 H+ + NADH in the cytosol. D-Glyceraldehyde dehydrogenase (EC 1.2.1.3), encoded by WP_028875382.1.
Subsystem: Glycerolipid metabolism

- Formaldehyde + H2O + NAD+ => Formate + 2 H+ + NADH in the cytosol. Aldehyde dehydrogenase  formaldehyde  NAD (EC 1.2.1.46), encoded by WP_037989197.1.
Subsystem: Redox Metabolism

- 2 H+ [cytosol] + 2 Ferricytochrome c-553 [cytosol] + Menaquinol 6 [cytosol] => 4 H+ [extracellular space] + Menaquinone 6 [cytosol] + 2 Ferrocytochrome c-553 [cytosol]. BC10 new, no gene assigned.
- FADH2 + Menaquinone 6 => FAD + Menaquinol 6 in the cytosol. FADOX, no gene assigned.
Subsystem: Respiratory chain

- O2 + Catechol => 2-Hydroxymuconate semialdehyde in the cytosol. Catechol 2 3 dioxygenase (EC 1.13.11.2), encoded by WP_028875150.1.
- H2O + 2-Hydroxymuconate semialdehyde => Formate + 2 H+ + 2-Oxopent-4-enoate in the cytosol. 2 hydroxymuconic semi aldehyde (EC 3.7.1.9), no gene assigned.
Subsystem: Aromatic Compounds Degradation, Toluene Pathway

- 2 H+ + Hydrogen peroxide + 2 Ferrocytochrome c-553 => 2 H2O + 2 Ferricytochrome c-553 in the cytosol. CCP (EC 1.11.1.5), encoded by WP_028875223.1.
Subsystem: ROS Detoxification

- ATP + Ammonium + UTP => ADP + CTP + 2 H+ + Phosphate in the cytosol. CTP synthase  NH3 (EC 6.3.4.2), encoded by WP_028874493.1.
- H+ + H2O + 5-Methylcytosine <=> Ammonium + Thymine in the cytosol. 5-Methylcytosine aminohydrolase (EC 3.5.4.1), encoded by WP_051240501.1.
Subsystem: Nucleotide Metabolism

- ATP + Deoxyadenosine => ADP + DAMP + H+ in the cytosol. Deoxyadenosine kinase (EC 2.7.1.76), no gene assigned.
- ATP + Deoxyguanosine => ADP + DGMP + H+ in the cytosol. Deoxyguanosine kinase (EC 2.7.1.113, 2.7.1.145, 2.7.1.74), encoded by WP_028874852.1.
Subsystem: Purine metabolism

- CTP + H+ + H2O => Ammonium + UTP in the cytosol. DCTP deaminase (EC 3.5.4.13), encoded by WP_028874211.1.
Subsystem: Pyrimidine metabolism

- Dihydroneopterin => Glycolaldehyde + 2 Amino 4 hydroxy 6 hydroxymethyl 7 8 dihydropteridine in the cytosol. Dihydroneopterin aldolase, no gene assigned.
- 4-Aminobenzoate + 2 Amino 4 hydroxy 6 hydroxymethyl 7 8 dihydropteridine => Dihydropteroate + H2O in the cytosol. Dihydropteroate synthase, encoded by WP_051240753.1.
Subsystem: Folate biosynthesis

- GTP + 3 H2O => Formate + 2 H+ + Diphosphate + 2 5 Diamino 6 hydroxy 4 5 phosphoribosylamino pyrimidine in the cytosol. GTP cyclohydrolase II, encoded by WP_051240821.1.
- H+ + H2O + 2 5 Diamino 6 hydroxy 4 5 phosphoribosylamino pyrimidine => 5-Amino-6-(5'-phosphoribosylamino)uracil + Ammonium in the cytosol. Diaminohydroxyphosphoribosylaminopyrimidine deaminase, encoded by WP_037989405.1.
Subsystem: Riboflavin metabolism

- ATP + CoA + Hexadecanoate (n-C16:0) => AMP + Palmitoyl-CoA (n-C16:0CoA) + Diphosphate in the cytosol. Fatty acid  CoA ligase  hexadecanoate (EC 6.2.1.3), encoded by WP_028875447.1.
Subsystem: Fatty acid activation

- D-Fructose 1-phosphate <=> Dihydroxyacetone phosphate + D-Glyceraldehyde in the cytosol. D Fructose 1 phosphate D glyceraldehyde 3 phosphate lyase (EC 4.1.2.13), encoded by WP_028874132.1.
- GTP + H+ + D-Mannose 1-phosphate => GDP-D-mannose + Diphosphate in the cytosol. Mannose 1 phosphate guanylyltransferase (EC 2.7.7.13), encoded by WP_028874224.1.
Subsystem: Fructose and mannose metabolism

- Formate + NAD+ => CO2 + NADH in the cytosol. Formate dehydrogenase (EC 1.2.1.2), encoded by WP_028875350.1 and WP_028875351.1 and WP_028875352.1.
Subsystem: Methane metabolism

- 5 L Glutamyl L alanine => L-Alanine + 5-Oxoproline in the cytosol. GGLUCT2, no gene assigned.
Subsystem: Membrane Metabolism

- H+ [extracellular space] + D-Glutamate [extracellular space] => D-Glutamate [cytosol] + H+ [cytosol]. D glutamate transport in via proton symport, no gene assigned.
Subsystem: DGLU transport

- Glycolate + O2 => Glyoxylate + Hydrogen peroxide in the cytosol. Glycolate oxidase (EC 1.1.3.15), encoded by WP_028874058.1 and WP_028874059.1 and WP_028874060.1.
- Glyoxylate + H2O + NAD+ => 2 H+ + NADH + Oxalate in the cytosol. Glyoxylate oxidase, encoded by WP_028875382.1.
Subsystem: Glyoxylate and dicarboxylate metabolism

- (R)-S-Lactoylglutathione <=> Reduced glutathione + Methylglyoxal in the cytosol. Glyoxalase I; Ni-dependent (EC 4.4.1.5), encoded by WP_037989400.1.
Subsystem: Calvin cycle/Pentose phosphate pathway

- L-Alanine + Reduced glutathione => Cys-Gly + 5 L Glutamyl L alanine in the cytosol. G glutamyltransferase (EC 2.3.2.2), no gene assigned.
Subsystem: Other Amino Acid Metabolism

- 2-Hydroxyhepta-2-4-dienedioate <=> 2-Oxohept-3-ene-1,7-dioate in the cytosol. 2-hydroxyhepta-2,4-diene-1,7-dioate isomerase, encoded by WP_028874338.1.
Subsystem: Tyrosine metabolism

- Hydroxymethylglutaryl CoA => Acetoacetate + Acetyl-CoA in the cytosol. Hydroxymethylglutaryl-CoA lyase (EC 4.1.3.4), encoded by WP_028875114.1.
Subsystem: Terpenoid backbone biosynthesis

- L-Glutamate + 3-(Imidazol-4-yl)-2-oxopropyl phosphate => 2-Oxoglutarate + H+ + L-Histidinol phosphate in the cytosol. Histidinol phosphate transaminase (EC 2.6.1.9), encoded by WP_028873809.1.
Subsystem: Amino acids and related molecules

- Potassium [cytosol] + H+ [extracellular space] => H+ [cytosol] + Potassium [extracellular space]. Potassium transport out via proton antiport, encoded by WP_028873741.1 or WP_028873742.1 or WP_028873743.1 or WP_028873745.1 or WP_028873746.1.
Subsystem: Channel-type facilitator

- Menaquinol 8 + 2 Pyruvate + Dihydrolipoyl carrier protein LarG <=> 2 D-Lactate + Menaquinone 8 + Lipoyl carrier protein LarG in the cytosol. Lactate dehydrogenase, no gene assigned.
Subsystem: Anaplerotic Pathway

- NAD+ + Dihydrolipoyl carrier protein LarG => H+ + NADH + Lipoyl carrier protein LarG in the cytosol. Dihydrolipoamide dehydrogenase, no gene assigned.
- L-Serine => H+ + Pyruvate + Ammonia in the cytosol. SER AL (EC 4.3.1.19), encoded by WP_037989208.1.
Subsystem: Glycine, serine and threonine metabolism

- H2O + Maltose => 2 D-Glucose in the cytosol. Alpha glucosidase (EC 3.2.1.20), encoded by WP_037989278.1.
Subsystem: Starch and sucrose metabolism

- 2-Methylcitrate <=> Methylisocitrate in the cytosol. Methyl cis aconitase, no gene assigned.
Subsystem: Carbohydrates and related molecules

- 2-C-methyl-D-erythritol 2,4-cyclodiphosphate + H+ => 1-hydroxy-2-methyl-2-(E)-butenyl 4-diphosphate + H2O in the cytosol. 2C-methyl-D-erythritol 2,4 cyclodiphosphate dehydratase, encoded by WP_051240686.1.
Subsystem: Polyprenyl Metabolism

- H+ + NADPH + 0.5 O2 => H2O + NADP+ in the cytosol. Mehler reaction (EC 1.6.3.2), encoded by WP_028874207.1.
Subsystem: Photosynthesis

- CoA + NAD+ + Propanal <=> H+ + NADH + Propanoyl-CoA in the cytosol. Methylmalonate-semialdehyde dehydrogenase (propanol) (EC 1.2.1.87), no gene assigned.
Subsystem: 1 2 Propanediol Catabolism

- H+ + 5,10-Methylenetetrahydrofolate + 2 NADH + Ferredoxin (oxidized form 4:2) <=> 5-Methyltetrahydrofolate + 2 NAD+ + Ferredoxin (reduced form 4:2) in the cytosol. 5,10-methylenetetrahydrofolate reductase (Ferredoxin) Electron bifurcating, no gene assigned.
Subsystem: Wood Ljungadhl Pathway

- ATP + Deamino-NAD+ + L-Glutamine + H2O => AMP + L-Glutamate + H+ + NAD+ + Diphosphate in the cytosol. Nicotinate-mononucleotide adenylyltransferase (EC 6.3.5.1), encoded by WP_028874948.1 or WP_051240589.1.
Subsystem: NAD Metabolism

- H+ + Nicotinate + 5-Phospho-alpha-D-ribose 1-diphosphate => Nicotinate D-ribonucleotide + Diphosphate in the cytosol. NAPRTase (EC 2.4.2.11), encoded by WP_028874518.1.
Subsystem: Nicotinate and nicotinamide metabolism

- H+ + Ammonia <=> Ammonium in the cytosol. Ammomnium proton dissociation, spontaneous (no gene).
Subsystem: Other

- ATP + H2O => ADP + H+ + Phosphate in the cytosol. Nucleoside-triphosphatase (ATP) (EC 3.6.4.9), encoded by WP_028874843.1 or WP_028874873.1 or WP_083961948.1.
- ATP + H2O => ADP + H+ + Phosphate in the cytosol. ATP maintenance requirement (EC 3.6.1.15, 3.6.1.3, 3.6.1.5), spontaneous (no gene).
Subsystem: Biomass and maintenance functions

- ATP + 2 H2O + 5-Oxoproline => ADP + L-Glutamate + H+ + Phosphate in the cytosol. 5-Oxoproline amidohydrolase (ATP-hydrolysing) (ir) (EC 3.5.2.9), encoded by WP_028875358.1.
Subsystem: Glutathione metabolism

- N2-Acetyl-L-ornithine + L-Glutamate <=> N-Acetyl-L-glutamate + Ornithine in the cytosol. Ornithine transacetylase (EC 2.3.1.35), encoded by WP_028873778.1 or WP_028874810.1.
Subsystem: Amino Acid Metabolism

- Phenylacetic acid [extracellular space] <=> Phenylacetic acid [periplasm]. Phenylacetic acid transport via outer membrane porin, no gene assigned.
Subsystem: Aromatic Acid Breakdown

- H+ + Pyruvate + Lipoamide => CO2 + S-Acetyldihydrolipoamide in the cytosol. Pyruvate dehydrogenase (lipoamide) (EC 1.2.4.1), encoded by WP_028874724.1.
- CoA + S-Acetyldihydrolipoamide <=> Acetyl-CoA + Dihydrolipoamide in the cytosol. Pyruvate dehydrogenase (dihydrolipoamide) reversible (EC 2.3.1.12), encoded by WP_051240724.1.
Subsystem: Gluconeogenesis

- H2O + Phosphatidyl 1D myo inositol => 1,2-Diacyl-sn-glycerol (dihexadecanoyl, n-C16:0) + H+ + 1D-myo-Inositol 1-phosphate in the cytosol. PLCD, no gene assigned.
Subsystem: Fatty Acid Metabolism

- ATP + Diphosphate => ADP + Inorganic triphosphate in the cytosol. Polyphosphate kinase, encoded by WP_028874266.1 or WP_028874406.1.
- ATP + Phosphate => ADP + Diphosphate in the cytosol. Polyphosphate kinase, encoded by WP_028874266.1.
Subsystem: Respiration

- O2 + Pyridoxine => Hydrogen peroxide + Pyridoxal in the cytosol. Pyridoxine oxidase (EC 1.4.3.5), encoded by WP_037989811.1 or WP_037990213.1.
Subsystem: Vitamin B6 metabolism

- 2 Hydrogen peroxide + Pyridoxamine => 2 H2O + Ammonium + 0.5 O2 + Pyridoxal in the cytosol. Pyridoxal oxidase (EC 1.4.3.5), encoded by WP_037990213.1.
Subsystem: Pyridoxine Metabolism

- ATP + H+ + Sulfate => Adenosine 5'-phosphosulfate + Diphosphate in the cytosol. Sulfate adenylyltransferase (EC 2.7.7.4), encoded by WP_028873748.1 and WP_037989079.1.
Subsystem: Nucleotides

- D-Fructose 6-phosphate + UDPglucose => H+ + Sucrose 6-phosphate + UDP in the cytosol. Sucrose phosphate synthase (EC 2.4.1.14), encoded by WP_051240728.1.
Subsystem: Glycogen and sucrose metabolism

- H+ + NADPH + Succinyl-CoA <=> CoA + NADP+ + Succinic semialdehyde in the cytosol. Succinyl-coA reductase (NADPH) (EC 1.2.1.76), encoded by WP_028875360.1.
Subsystem: Oxidoreduction of electron transfer metabolites

- Hydrogen peroxide + Reduced thioredoxin => 2 H2O + Oxidized thioredoxin in the cytosol. Hydrogen peroxide reductase (thioredoxin) (EC 1.11.1.16), encoded by (WP_028874232.1 and WP_028874483.1) or (WP_028874483.1 and WP_028874819.1).
Subsystem: Cofactor and Prosthetic Group Metabolism

- 2-Oxoglutarate + L-Tryptophan <=> L-Glutamate + Indolepyruvate in the cytosol. Tryptophan transaminase (EC 2.6.1.27), encoded by WP_051240789.1.
Subsystem: Tryptophan metabolism